Valine, leucine and isoleucine degradation - Xylocopilactobacillus apicola
KEGG pathway xap00280
Organism: Xylocopilactobacillus apicola (Prokaryotes > Bacteria > Bacilli > Xylocopilactobacillus)
Genes are placed on KEGG's reference pathway by orthology. The organism may not use every step.
Class: Metabolism > Amino acid metabolism

Reactions:
* L-Leucine <=> 4-Methyl-2-oxopentanoate. L-Leucine + 2-Oxoglutarate <=> 4-Methyl-2-oxopentanoate + L-Glutamate (R01090, EC 2.6.1.42). Catalysed by branched-chain amino acid aminotransferase: bcaT (XA3_07260).
* Acetyl-CoA <=> Acetoacetyl-CoA. 2 Acetyl-CoA <=> CoA + Acetoacetyl-CoA (R00238, EC 2.3.1.9). Catalysed by acetyl-CoA C-acetyltransferase: thil (XA3_13250).
* Acetyl-CoA + Acetoacetyl-CoA => (S)-3-Hydroxy-3-methylglutaryl-CoA. (S)-3-Hydroxy-3-methylglutaryl-CoA + CoA <=> Acetyl-CoA + H2O + Acetoacetyl-CoA (R01978, EC 2.3.3.10). Catalysed by hydroxymethylglutaryl-CoA synthase: XA3_13230.
* L-Valine <=> 3-Methyl-2-oxobutanoic acid. L-Valine + 2-Oxoglutarate <=> 3-Methyl-2-oxobutanoic acid + L-Glutamate (R01214, EC 2.6.1.42). Catalysed by branched-chain amino acid aminotransferase: bcaT.
* L-Isoleucine <=> (S)-3-Methyl-2-oxopentanoic acid. L-Isoleucine + 2-Oxoglutarate <=> (S)-3-Methyl-2-oxopentanoic acid + L-Glutamate (R02199, EC 2.6.1.42). Catalysed by branched-chain amino acid aminotransferase: bcaT.

Other genes on the map:
* mmsB (XA3_11950): 3-hydroxyisobutyrate dehydrogenase
